EMBL GEMs Acholeplasma multilocale ATCC 49900: Sterol Biosynthesis
Organism: Acholeplasma multilocale ATCC 49900
3 reactions.
The model file names no subsystems; reactions are grouped by the subsystem or pathway that their identifiers have in BiGG, VMH, KEGG or MetaCyc, so a group may be only a fragment of its pathway.

1. Mevalonate kinase  atp, EC 2.7.1.36
   ATP + R Mevalonate → ADP + H+ + R 5 Phosphomevalonate  (cytosol)

2. Phosphomevalonate kinase, EC 2.7.4.2
   ATP + R 5 Phosphomevalonate → ADP + R 5 Diphosphomevalonate  (cytosol)

3. Diphosphomevalonate decarboxylase, EC 4.1.1.33
   ATP + R 5 Diphosphomevalonate → ADP + CO2 + Isopentenyl diphosphate + Phosphate  (cytosol)